L-proline degradation into L-glutamate in Eremothecium gossypii ATCC 10895

Class: Amino-acid degradation. Proteins placed by automatic annotation (unreviewed entries).

Sub-pathway: L-glutamate from L-proline
Step 2 of 2: L-glutamate gamma-semialdehyde dehydrogenase (EC 1.2.1.88). Genes: AGOS_AAL071C (Q75EZ9)
  L-glutamate 5-semialdehyde + NAD(+) + H2O = L-glutamate + NADH + 2 H(+) [RHEA:30235]
